MapMan bin: Carbohydrate metabolism > ribose metabolism > ribokinase
Species: Lonicera japonica
Database: MapMan bin assignment (PLAZA 5.0)
Identifier: 3.8.1
Parent bin: Carbohydrate metabolism > ribose metabolism

Genes assigned to this bin (1):
- Lj8A144T67
